Molybdopterin biosynthesis in Varroa destructor

Class: Cofactor biosynthesis. Proteins placed by automatic annotation (unreviewed entries).

Member: molybdopterin molybdotransferase (EC 2.10.1.1); molybdopterin adenylyltransferase (EC 2.7.7.75). Genes: LOC111246661 (A0A7M7JI75)
  adenylyl-molybdopterin + molybdate = Mo-molybdopterin + AMP + H(+) [RHEA:35047]
  molybdopterin + ATP + H(+) = adenylyl-molybdopterin + diphosphate [RHEA:31331]
Member: cyclic pyranopterin monophosphate synthase (EC 4.6.1.17). Genes: LOC111252579 (A0A7M7KGH9)
  (8S)-3',8-cyclo-7,8-dihydroguanosine 5'-triphosphate = cyclic pyranopterin phosphate + diphosphate [RHEA:49580]
Other members. Genes: LOC111252579 (A0A7M7KNR8)
